Organism: Rattus norvegicus (translated from human by orthology)

Regulation collected from pathway and interaction resources:
- A0A0G2JSI8 regulates transcription of [this gene product] [HTRIdb; PMID 20610535]

Target: Zscan30
Identifier: A0A8I6AI83